# RNA polymerase - Cupriavidus campinensis
KEGG pathway ccam03020
Organism: Cupriavidus campinensis (Prokaryotes > Bacteria > Betaproteobacteria > Cupriavidus)
Derived from the reference map by orthology, which does not show that the pathway is active here.
Class: Genetic Information Processing > Transcription

## Genes
rpoB (M5D45_15880): DNA-directed RNA polymerase subunit beta [K03043; EC 2.7.7.6]
rpoC (M5D45_15875): DNA-directed RNA polymerase subunit beta' [K03046; EC 2.7.7.6]
rpoA (M5D45_15590): DNA-directed RNA polymerase subunit alpha [K03040; EC 2.7.7.6]
rpoZ (M5D45_04040): DNA-directed RNA polymerase subunit omega [K03060; EC 2.7.7.6]
